A6I7K0
Organism: Rattus norvegicus (translated from human by orthology)
Evidence: text mining, prediction, high-throughput screens or automatic expansion of pathway diagrams; not curated as such by hand
Identifier: A6I7K0

Text-mined or predicted regulation:
Prkacb acts on A6I7K0 [NetworKIN; PMID 17570479]
Transcription factors without a cited paper, each regulates transcription of A6I7K0: A0A8I5ZMQ8, Egr1, Foxa1, Mitf, Tfap2c [PAZAR, DoRothEA confidence D]; Mbd2 [ReMap, DoRothEA confidence D]